Succinyl-CoA degradation in Acanthosepion pharaonis

Class: Ketone metabolism. Proteins placed by automatic annotation (unreviewed entries).

Sub-pathway: acetoacetyl-CoA from succinyl-CoA
Step 1 of 1: 3-oxoacid CoA-transferase (EC 2.8.3.5). Genes: SPHA_75938 (A0A812ELL9)
  a 3-oxo acid + succinyl-CoA = a 3-oxoacyl-CoA + succinate [RHEA:24564]
